Organism: Danio rerio

Receptors in cell-cell communication lists:
1. cd248a: listed by ConnectomeDB2025; inferred from the human pair; PMID 37333140
2. igf1ra: listed by ConnectomeDB2025; inferred from the human pair; PMID 23250396
3. lrp1ab: listed by ConnectomeDB2025; inferred from the human pair; PMID 36028175

Ligand: igfbp7